MapMan bin: Cellular respiration > oxidative phosphorylation > NADH dehydrogenase complex > non-core modules > beta subcomplex > component NDUFB9
Species: Oryza sativa ssp. indica
Database: MapMan bin assignment (PLAZA 5.0)
Identifier: 2.4.1.4.2.7
Parent bin: Cellular respiration > oxidative phosphorylation > NADH dehydrogenase complex > non-core modules > beta subcomplex

Genes assigned to this bin (1):
- OsR498G0613298800.01
